Betaine biosynthesis via choline pathway in Nycticryphes semicollaris

Class: Amine and polyamine biosynthesis. Proteins placed by automatic annotation (unreviewed entries).

Sub-pathway: betaine aldehyde from choline (cytochrome c reductase route)
Step 1 of 1: choline dehydrogenase (EC 1.1.99.1). Genes: Chdh (NYCSEM_R03495, A0A7L1HUN8)
  choline + A = betaine aldehyde + AH2 [RHEA:17433]
